External stimuli response > temperature > cold response
Coffea canephora, MapMan bin assignment (PLAZA 5.0)

Identifier: 26.4.3
Parent bin: External stimuli response > temperature
Child terms with annotated genes: External stimuli response > temperature > cold response > cold sensor (COLD1) (2); External stimuli response > temperature > cold response > cold-responsive mRNA chaperone (CSD) (2); External stimuli response > temperature > cold response > cold-responsive protein kinase (CRPK) (2); External stimuli response > temperature > cold response > ICE-CBF cold acclimation transcriptional cascade (4)

External stimuli response > temperature > cold response > cold sensor (COLD1) (2):
Cc02_g00100 Cc02_g00110

External stimuli response > temperature > cold response > cold-responsive mRNA chaperone (CSD) (2):
Cc02_g16400, Cc07_g10830

External stimuli response > temperature > cold response > cold-responsive protein kinase (CRPK) (2):
Cc05_g11290, Cc05_g15900

External stimuli response > temperature > cold response > ICE-CBF cold acclimation transcriptional cascade (4):
- Cc00_g12270
- Cc08_g01730
- Cc01_g09680
- Cc02_g03430
